KBase model GCF_000013165.1: Citrate cycle (TCA cycle)
Organism: Ehrlichia sennetsu str. Miyayama
10 reactions and 9 genes.
The model file names no subsystems; reactions are grouped by the subsystem or pathway that their identifiers have in BiGG, VMH, KEGG or MetaCyc, so a group may be only a fragment of its pathway.

reaction | equation | compartment | EC | gene rule | PMID
(S)-malate:NAD+ oxidoreductase | NAD + L-Malate <-> NADH + Oxaloacetate + H+ | cytosol | 1.1.1.299, 1.1.1.37 | NSE_RS03890 | -
acetyl-CoA:oxaloacetate C-acetyltransferase (thioester-hydrolysing) | H2O + Acetyl-CoA + Oxaloacetate -> CoA + H+ + Citrate | cytosol | 2.3.3.1, 2.3.3.16, 2.3.3.3 | NSE_RS02965 | -
citrate hydro-lyase (cis-aconitate-forming) | Citrate <-> H2O + cis-Aconitate | cytosol | 4.2.1.3, 4.2.1.4 | NSE_RS02445 | -
isocitrate hydro-lyase (cis-aconitate-forming) | Isocitrate <-> H2O + cis-Aconitate | cytosol | 4.2.1.3 | NSE_RS02445 | -
Succinate:CoA ligase (ADP-forming) | ATP + CoA + Succinate <-> ADP + Phosphate + Succinyl-CoA | cytosol | 6.2.1.5 | NSE_RS01000 and NSE_RS00995 | -
succinyl-CoA:enzyme N6-(dihydrolipoyl)lysine S-succinyltransferase | Succinyl-CoA + Dihydrolipoamide <-> CoA + S-Succinyldihydrolipoamide | cytosol | 2.3.1.61 | NSE_RS02255 | -
3-Carboxy-1-hydroxypropyl-ThPP:lipoamde | Lipoamide + 3-Carboxy-1-hydroxypropyl-ThPP <-> TPP + S-Succinyldihydrolipoamide | cytosol | 1.2.4.2 | NSE_RS02370 | -
2-Oxoglutarate:Thiamin diphosphate 2-oxidoreductase(decarboxylating | 2-Oxoglutarate + TPP + H+ -> CO2 + 3-Carboxy-1-hydroxypropyl-ThPP | cytosol | 1.2.4.2 | NSE_RS02370 | -
Isocitrate:NAD+ oxidoreductase (decarboxylating) | NAD + Isocitrate -> NADH + CO2 + 2-Oxoglutarate | cytosol | 1.1.1.286, 1.1.1.41 | NSE_RS00670 | -
(S)-malate hydro-lyase (fumarate-forming) | L-Malate <-> H2O + Fumarate | cytosol | 4.2.1.2 | NSE_RS00250 | -

Genes: NSE_RS02370, NSE_RS02255, NSE_RS03890, NSE_RS01000, NSE_RS00995, NSE_RS00670, NSE_RS00250, NSE_RS02445, NSE_RS02965